Glutathione metabolism - Corynebacterium anserum
KEGG pathway cans00480
Organism: Corynebacterium anserum (Prokaryotes > Bacteria > Actinomycetota > Corynebacterium)
Genes are placed on KEGG's reference pathway by orthology. The organism may not use every step.
Class: Metabolism > Metabolism of other amino acids

Reactions
* L-Glutamate => gamma-L-Glutamyl-L-cysteine. ATP + L-Glutamate + L-Cysteine <=> ADP + Orthophosphate + gamma-L-Glutamyl-L-cysteine (R00894, EC 6.3.2.2). Catalysed by glutamate---cysteine ligase / carboxylate-amine ligase: GP473_01305.
* Cys-Gly => Glycine + L-Cysteine. Cys-Gly + H2O <=> L-Cysteine + Glycine (R00899, EC 3.4.11.1, 3.4.11.2). Catalysed by leucyl aminopeptidase: GP473_03245, GP473_06260; aminopeptidase N: pepN (GP473_02510).
* R-S-Cysteinylglycine => S-Substituted L-cysteine + Glycine. R-S-Cysteinylglycine + H2O <=> S-Substituted L-cysteine + Glycine (R04951, EC 3.4.11.1, 3.4.11.2). Catalysed by leucyl aminopeptidase: GP473_03245, GP473_06260; aminopeptidase N: pepN.
* NADP+ => NADPH. Isocitrate + NADP+ <=> 2-Oxoglutarate + CO2 + NADPH + H+ (R00267, EC 1.1.1.42). Catalysed by isocitrate dehydrogenase: GP473_07440.
* NADP+ => NADPH. 6-Phospho-D-gluconate + NADP+ <=> D-Ribulose 5-phosphate + CO2 + NADPH + H+ (R01528, EC 1.1.1.44). Catalysed by 6-phosphogluconate dehydrogenase: gndA (GP473_04155).
* NADP+ => NADPH. beta-D-Glucose 6-phosphate + NADP+ <=> D-Glucono-1,5-lactone 6-phosphate + NADPH + H+ (R02736, EC 1.1.1.363, 1.1.1.49). Catalysed by glucose-6-phosphate 1-dehydrogenase: GP473_04520.
